Pathway: Relaxin signaling pathway - Trichosurus vulpecula (common brushtail)
KEGG pathway tvp04926
Organism: Trichosurus vulpecula (common brushtail) (Eukaryotes > Animals > Mammals > other Metatheria)
The steps and any description are KEGG's general ones. This genome's genes are matched to them by orthology.
Class: Organismal Systems > Endocrine system

Human relaxin-2 ("relaxin"), originally identified as a peptidic hormone of pregnancy, is now known to exert a range of pleiotropic effects including vasodilatory, anti-fibrotic and angiogenic effects in both males and females. It belongs to the so-called relaxin peptide family which includes the insulin-like peptides INSL3 and INSL5, and relaxin-3 (H3) as well as relaxin. INSL3 has clearly defined specialist roles in male and female reproduction, relaxin-3 is primarily a neuropeptide involved in stress and metabolic control, and INSL5 is widely distributed particularly in the gastrointestinal tract. These members of relaxin peptide family exert such effects binding to different kinds of receptors, classified as relaxin family peptide (RXFP) receptors: RXFP1, RXFP2, RXFP3, and RXFP4. These G protein-coupled receptors predominantly bind relaxin, INSL3, relaxin-3, and INSL-5, respectively. RXFP1 activates a wide spectrum of signaling pathways to generate second messengers that include cAMP and nitric oxide, whereas RXFP2 activates a subset of these pathways. Both RXFP3 and RXFP4 inhibit cAMP production, and RXFP3 activate MAP kinases.

[Interactions and regulation (reference wiring, genes placed by orthology)]
- 118831517 [RLN1_2] activates RXFP1.
- RXFP1 binds GNAO1, GNAS and GNAI2/GNAI1/GNAI3.
- GNAO1 inhibits ADCY5.
- GNAO1 binds GNB1 group (GNB1, GNB2, GNB5, GNG3, GNG4, GNG5, GNG7, GNG8, GNG10, GNG14, GNG12, GNG13, GNGT1, GNGT2, 118830789 [GNG11]).
- ADCY5 activates 3',5'-Cyclic AMP.
- 3',5'-Cyclic AMP activates PRKACA/PRKACB/118838058 [PKA].
- PRKACA/PRKACB/118838058 [PKA] activates CREB1 group (CREB1, ATF2, ATF4, CREB3L3, CREB3, CREB3L4, CREB3L2, CREB3L1, CREB5, ATF6B) and NFKBIA by phosphorylation.
- CREB1 group induces expression of VEGFA group (VEGFA, VEGFB, VEGFD, VEGFC).
- NFKBIA dissociates from NFKB1/RELA.
- NFKB1/RELA induces expression of VEGFA group, NOS2 and MMP2.
- GNB1 group activates PIK3CD group (PIK3CD, PIK3CB, PIK3CA, PIK3R2, PIK3R1, 118848204 [PIK3R1_2_3]).
- PIK3CD group activates Phosphatidylinositol-3,4,5-trisphosphate.
- PIK3CD group indirectly activates RAF1.
- Phosphatidylinositol-3,4,5-trisphosphate activates AKT2/AKT1/AKT3 and PRKCZ.
- PRKCZ indirectly activates ADCY5.
- AKT2/AKT1/AKT3 activates NOS3 by phosphorylation.
- NOS3 activates Nitric oxide.
- Nitric oxide indirectly induces expression of 118837500 [MMP1], MMP2 and MMP13.
- Nitric oxide inhibits SMAD2.
- SMAD2 induces expression of ACTA2 and COL1A1 group (COL1A1, COL1A2, COL4A2, COL4A1, COL4A3, COL4A4, 118838709 [COL3A]).
- RAF1 activates MAP2K1/MAP2K2 by phosphorylation.
- MAP2K1/MAP2K2 activates MAPK3/MAPK1 by phosphorylation.
- MAPK3/MAPK1 indirectly induces expression of VEGFA group, MMP2 and NOS1.
- GNAS activates ADCY5.
- GNAS binds GNB1 group.
- GNAI2/GNAI1/GNAI3 binds GNB1 group.
- MMP2 activates EDN1.
- NOS1 activates Nitric oxide.
- NOS2 activates Nitric oxide.
- TGFB1 activates the complex of TGFBR1 + TGFBR2.
- The complex of TGFBR1 + TGFBR2 activates SMAD2.
- GNAO1 inhibits ADCY1 group (ADCY1, ADCY3, ADCY4, ADCY5, ADCY6, ADCY7, ADCY8, ADCY9, 118838251 [ADCY2]).
- ADCY1 group activates 3',5'-Cyclic AMP.
- GNAS activates ADCY1 group.
- RLN3 activates RXFP3/118829931 [RXFP3].
- RXFP3/118829931 [RXFP3] binds GNAO1, GNAI2/GNAI1/GNAI3 and ARRB1/ARRB2.
- RXFP3/118829931 [RXFP3] indirectly activates EGFR.
- GNB1 group activates PLCB2 group (PLCB2, PLCB1, PLCB4, PLCB3).
- PLCB2 group indirectly activates PRKCA.
- PRKCA indirectly activates NFKBIA.
- PRKCA activates MAP2K4/MAP2K7/118848543 [MAP2K4] and HRAS group (HRAS, NRAS, 118851647 [HRAS], 118830561 [KRAS], 118833361 [KRAS]).
- HRAS group activates RAF1.
- MAPK3/MAPK1 activates JUN/FOS.
- MAP2K4/MAP2K7/118848543 [MAP2K4] activates MAPK11 group (MAPK11, MAPK12, MAPK14, MAPK13) and MAPK8/MAPK9/MAPK10 by phosphorylation.
- MAPK8/MAPK9/MAPK10 activates JUN/FOS by phosphorylation.
- MAPK11 group activates JUN/FOS by phosphorylation.
- PIK3CD group activates SRC.
- SRC activates SHC1 group (SHC1, SHC2, SHC3, SHC4, 118833102 [SHC1], 118844020 [SHC1]).
- SHC1 group activates SOS2/SOS1.
- SOS2/SOS1 activates HRAS group.
- GNAI2/GNAI1/GNAI3 inhibits ADCY1 group.
- EGFR activates GRB2.
- GRB2 activates SHC1 group.
- PLCB2 group activates D-myo-Inositol 1,4,5-trisphosphate and Diacylglycerol.

[Genes]
- PIK3CD (118835812): phosphatidylinositol-4,5-bisphosphate 3-kinase catalytic subunit alpha/beta/delta [K00922; EC 2.7.1.153]
- PIK3CB (118838362): phosphatidylinositol-4,5-bisphosphate 3-kinase catalytic subunit alpha/beta/delta [K00922; EC 2.7.1.153]
- PIK3CA (118845776): phosphatidylinositol-4,5-bisphosphate 3-kinase catalytic subunit alpha/beta/delta [K00922; EC 2.7.1.153]
- 118837500: matrix metalloproteinase-1 (interstitial collagenase) [K01388; EC 3.4.24.7]
- MMP2 (118845035): matrix metalloproteinase-2 (gelatinase A) [K01398; EC 3.4.24.24]
- NFKB1 (118853637): nuclear factor NF-kappa-B p105 subunit [K02580]
- PIK3R2 (118829571): phosphoinositide-3-kinase regulatory subunit alpha/beta/delta [K02649]
- 118848204: phosphoinositide-3-kinase regulatory subunit alpha/beta/delta [K02649]
- PIK3R1 (118852707): phosphoinositide-3-kinase regulatory subunit alpha/beta/delta [K02649]
- PRKCA (118849188): classical protein kinase C alpha type [K02677; EC 2.7.11.13]
- 118851647: GTPase HRas [K02833]
- HRAS (118853447): GTPase HRas [K02833]
- SOS2 (118841826): son of sevenless [K03099]
- SOS1 (118842597): son of sevenless [K03099]
- RXFP1 (118853480): relaxin family peptide receptor 1 [K04306]
- 118838058: protein kinase A [K04345; EC 2.7.11.11]
- PRKACA (118847966): protein kinase A [K04345; EC 2.7.11.11]
- PRKACB (118848983): protein kinase A [K04345; EC 2.7.11.11]
- GNG14 (118834695): guanine nucleotide-binding protein G(I)/G(S)/G(O) subunit gamma-12 [K04347]
- GNG12 (118846226): guanine nucleotide-binding protein G(I)/G(S)/G(O) subunit gamma-12 [K04347]
- EGFR (118831942): epidermal growth factor receptor [K04361; EC 2.7.10.1]
- GRB2 (118847493): growth factor receptor-bound protein 2 [K04364]
- RAF1 (118831413): RAF proto-oncogene serine/threonine-protein kinase [K04366; EC 2.7.11.1]
- MAP2K1 (118829086): mitogen-activated protein kinase kinase 1 [K04368; EC 2.7.12.2]
- MAP2K2 (118849940): mitogen-activated protein kinase kinase 2 [K04369; EC 2.7.12.2]
- MAPK3 (118830980): mitogen-activated protein kinase 1/3 [K04371; EC 2.7.11.24]
- MAPK1 (118847476): mitogen-activated protein kinase 1/3 [K04371; EC 2.7.11.24]
- ATF4 (118852245): cyclic AMP-dependent transcription factor ATF-4 [K04374]
- FOS (118829992): proto-oncogene protein c-fos [K04379]
- TGFBR2 (118850354): TGF-beta receptor type-2 isoform X1 [K04388; EC 2.7.11.30]
- MAP2K4 (118847629): mitogen-activated protein kinase kinase 4 [K04430; EC 2.7.12.2]
- 118848543: mitogen-activated protein kinase kinase 4 [K04430; EC 2.7.12.2]
- MAP2K7 (118834643): mitogen-activated protein kinase kinase 7 [K04431; EC 2.7.12.2]
- ARRB1 (118839522): beta-arrestin [K04439]
- ARRB2 (118858429): beta-arrestin [K04439]
- MAPK8 (118828245): mitogen-activated protein kinase 8/9/10 (c-Jun N-terminal kinase) [K04440; EC 2.7.11.24]
- MAPK9 (118844016): mitogen-activated protein kinase 8/9/10 (c-Jun N-terminal kinase) [K04440; EC 2.7.11.24]
- MAPK10 (118852741): mitogen-activated protein kinase 8/9/10 (c-Jun N-terminal kinase) [K04440; EC 2.7.11.24]
- MAPK11 (118851558): p38 MAP kinase [K04441; EC 2.7.11.24]
- MAPK12 (118851839): p38 MAP kinase [K04441; EC 2.7.11.24]
- MAPK14 (118856435): p38 MAP kinase [K04441; EC 2.7.11.24]
- MAPK13 (118857305): p38 MAP kinase [K04441; EC 2.7.11.24]
- JUN (118848940): transcription factor AP-1 [K04448]
- ATF2 (118837606): cyclic AMP-dependent transcription factor ATF-2 [K04450]
- AKT2 (118838525): RAC serine/threonine-protein kinase [K04456; EC 2.7.11.1]
- AKT1 (118843286): RAC serine/threonine-protein kinase [K04456; EC 2.7.11.1]
- AKT3 (118846414): RAC serine/threonine-protein kinase [K04456; EC 2.7.11.1]
- SMAD2 (118847735): mothers against decapentaplegic homolog 2 [K04500]
- GNAO1 (118844522): guanine nucleotide-binding protein G(o) subunit alpha [K04534]
- GNB1 (118837923): guanine nucleotide-binding protein G(I)/G(S)/G(T) subunit beta-1 [K04536]
- GNB2 (118856302): guanine nucleotide-binding protein G(I)/G(S)/G(T) subunit beta-2 [K04537]
- GNB5 (118829064): guanine nucleotide-binding protein subunit beta-5 [K04539]
- GNG3 (118854080): guanine nucleotide-binding protein G(I)/G(S)/G(O) subunit gamma-3 [K04540]
- GNG4 (118847895): guanine nucleotide-binding protein G(I)/G(S)/G(O) subunit gamma-4 [K04541]
- GNG5 (118845527): guanine nucleotide-binding protein G(I)/G(S)/G(O) subunit gamma-5 [K04542]
- GNG7 (118847784): guanine nucleotide-binding protein G(I)/G(S)/G(O) subunit gamma-7 [K04543]
- GNG8 (118835413): guanine nucleotide-binding protein G(I)/G(S)/G(O) subunit gamma-8 [K04544]
- GNG10 (118834311): guanine nucleotide-binding protein G(I)/G(S)/G(O) subunit gamma-10 [K04545]
- 118830789: guanine nucleotide-binding protein G(I)/G(S)/G(O) subunit gamma-11 [K04546]
- GNG13 (118830633): guanine nucleotide-binding protein G(I)/G(S)/G(O) subunit gamma-13 [K04547]
- GNGT1 (118831635): guanine nucleotide-binding protein G(T) subunit gamma-T1 [K04548]
- GNGT2 (118845915): guanine nucleotide-binding protein G(I)/G(S)/G(O) subunit gamma-T2 [K04549]
- GNAI2 (118831208): guanine nucleotide-binding protein G(i) subunit alpha [K04630]
- GNAI1 (118851481): guanine nucleotide-binding protein G(i) subunit alpha [K04630]
- GNAI3 (118856281): guanine nucleotide-binding protein G(i) subunit alpha [K04630]
- GNAS (118840956): guanine nucleotide-binding protein G(s) subunit alpha [K04632]
- TGFBR1 (118830837): TGF-beta receptor type-1 [K04674; EC 2.7.11.30]
- NFKBIA (118843820): NF-kappa-B inhibitor alpha [K04734]
- RELA (118853831): transcription factor p65 [K04735]
- VEGFA (118856250): vascular endothelial growth factor A [K05448]
- VEGFD (118838316): vascular endothelial growth factor C/D [K05449]
- VEGFC (118853587): vascular endothelial growth factor C/D [K05449]
- SRC (118841931): tyrosine-protein kinase Src [K05704; EC 2.7.10.2]
- PLCB2 (118828622): phosphatidylinositol phospholipase C, beta [K05858; EC 3.1.4.11]
- PLCB1 (118841591): phosphatidylinositol phospholipase C, beta [K05858; EC 3.1.4.11]
- PLCB4 (118843823): phosphatidylinositol phospholipase C, beta [K05858; EC 3.1.4.11]
- PLCB3 (118853803): phosphatidylinositol phospholipase C, beta [K05858; EC 3.1.4.11]
- CREB1 (118848850): cyclic AMP-responsive element-binding protein 1 [K05870]
- COL1A1 (118845976): collagen type I alpha [K06236]
- COL1A2 (118850394): collagen type I alpha [K06236]
- COL4A2 (118846493): collagen type IV alpha [K06237]
- COL4A1 (118846494): collagen type IV alpha [K06237]
- COL4A3 (118847103): collagen type IV alpha [K06237]
- COL4A4 (118849232): collagen type IV alpha [K06237]
- 118833102: SHC-transforming protein 1-like [K06279]
- 118844020: LOW QUALITY PROTEIN: SHC-transforming protein 1-like [K06279]
- SHC1 (118846389): SHC-transforming protein 1 isoform X1 [K06279]
- 118830561: GTPase HRas-like [K07827]
- 118833361: ras-like protein [K07827]
- NRAS (118856865): GTPase NRas [K07828]
- MMP13 (118838145): matrix metalloproteinase-13 (collagenase 3) [K07994; EC 3.4.24.-]
- ADCY1 (118831094): adenylate cyclase type 1 [K08041; EC 4.6.1.1]
- 118838251: adenylate cyclase 2 [K08042; EC 4.6.1.1]
- ADCY3 (118841840): adenylate cyclase type 3 [K08043; EC 4.6.1.1]
- ADCY4 (118830153): adenylate cyclase type 4 [K08044; EC 4.6.1.1]
- ADCY5 (118837516): adenylate cyclase type 5 [K08045; EC 4.6.1.1]
- ADCY6 (118850104): adenylate cyclase type 6 isoform X1 [K08046; EC 4.6.1.1]
- ADCY7 (118844654): adenylate cyclase type 7 [K08047; EC 4.6.1.1]
- ADCY8 (118854947): adenylate cyclase type 8 [K08048; EC 4.6.1.1]
- ADCY9 (118830945): adenylate cyclase type 9 isoform X1 [K08049; EC 4.6.1.1]
- 118829931: relaxin family peptide receptor 3 [K08397]
- RXFP3 (118843124): relaxin family peptide receptor 3 [K08397]
- CREB5 (118850773): cyclic AMP-responsive element-binding protein 5 [K09047]
- CREB3L3 (118828054): cyclic AMP-responsive element-binding protein 3 [K09048]
- CREB3 (118831024): cyclic AMP-responsive element-binding protein 3 [K09048]
- CREB3L4 (118848011): cyclic AMP-responsive element-binding protein 3 [K09048]
- CREB3L2 (118850742): cyclic AMP-responsive element-binding protein 3 [K09048]
- CREB3L1 (118854112): cyclic AMP-responsive element-binding protein 3 [K09048]
- ATF6B (118857253): cyclic AMP-dependent transcription factor ATF-6 beta [K09049]
- ACTA2 (118829229): actin, aortic smooth muscle [K12313]
- NOS1 (118833681): nitric-oxide synthase, brain [K13240; EC 1.14.13.39]
- NOS2 (118857476): nitric-oxide synthase, inducible [K13241; EC 1.14.13.39]
- NOS3 (118852152): nitric-oxide synthase, endothelial [K13242; EC 1.14.13.39]
- TGFB1 (118838177): transforming growth factor beta-1 proprotein [K13375]
- EDN1 (118828719): endothelin-1 [K16366]
- VEGFB (118855211): vascular endothelial growth factor B [K16858]
- SHC2 (118858308): SHC-transforming protein 2 [K17447]
- SHC3 (118834894): SHC-transforming protein 3 [K17448]
- SHC4 (118828960): SHC-transforming protein 4 [K17449]
- PRKCZ (118837708): atypical protein kinase C zeta type [K18952; EC 2.7.11.13]
- 118838709: collagen type III alpha [K19720]
- 118831517: relaxin 1/2 [K21998]
- INSL3 (118844009): insulin-like 3 [K21999]
- RLN3 (118844267): relaxin 3 [K22000]
- INSL5 (118845840): insulin-like 5 [K22001]
